EMBL GEMs Phycicoccus dokdonensis DSM 22329: Arginine and proline metabolism
Organism: Phycicoccus dokdonensis DSM 22329
25 reactions and 26 genes.
The model file names no subsystems; reactions are grouped by the subsystem or pathway that their identifiers have in BiGG, VMH, KEGG or MetaCyc, so a group may be only a fragment of its pathway.

1. Acetylornithine deacetylase (ACODA), EC 3.5.1.16
   N2-Acetyl-L-ornithine + H2O -> Acetate + Ornithine  (cytosol)
   Genes: WP_091788635.1

2. Ornithine carbamoyltransferase (OCBT), EC 2.1.3.3
   Carbamoyl phosphate + Ornithine <-> L-Citrulline + H+ + Phosphate  (cytosol)
   Genes: WP_091783162.1

3. Argininosuccinate synthase (ARGSS), EC 6.3.4.5
   L-Aspartate + ATP + L-Citrulline -> AMP + N(omega)-(L-Arginino)succinate + H+ + Diphosphate  (cytosol)
   Genes: WP_091780612.1

4. Argininosuccinate lyase (ARGSL), EC 4.3.2.1
   N(omega)-(L-Arginino)succinate <-> L-Arginine + Fumarate  (cytosol)
   Genes: WP_091780612.1 or WP_091783156.1

5. Acetylornithine transaminase (ACOTA), EC 2.6.1.11
   N2-Acetyl-L-ornithine + 2-Oxoglutarate <-> N-Acetyl-L-glutamate 5-semialdehyde + L-Glutamate  (cytosol)
   Genes: WP_091783165.1

6. N-acetyl-g-glutamyl-phosphate reductase (AGPR), EC 1.2.1.38
   N-Acetyl-L-glutamate 5-semialdehyde + NADP+ + Phosphate <-> N-Acetyl-L-glutamyl 5-phosphate + H+ + NADPH  (cytosol)
   Genes: WP_091789434.1

7. N-acetylornithine deacetylase (NACODA)
   N-Acetyl-L-glutamate 5-semialdehyde + H2O -> Acetate + L-Glutamate 5-semialdehyde  (cytosol)
   Genes: WP_091788635.1

8. L-glutamate 5-semialdehyde dehydratase (spontaneous) (G5SADs)
   L-Glutamate 5-semialdehyde -> 1-Pyrroline-5-carboxylate + H+ + H2O  (cytosol)
   Genes: none (spontaneous)

9. 1-pyrroline-5-carboxylate dehydrogenase (P5CD), EC 1.5.1.12
   1-Pyrroline-5-carboxylate + 2 H2O + NAD+ -> L-Glutamate + H+ + NADH  (cytosol)
   Genes: WP_091784367.1

10. N-acetylglutamate synthase (ACGS), EC 2.3.1.1
   Acetyl-CoA + L-Glutamate -> N-Acetyl-L-glutamate + CoA + H+  (cytosol)
   Genes: WP_091783170.1 or WP_091788485.1

11. Acetylglutamate kinase (ACGK), EC 2.7.2.8
   N-Acetyl-L-glutamate + ATP -> N-Acetyl-L-glutamyl 5-phosphate + ADP  (cytosol)
   Genes: WP_091783167.1

12. Glutamate 5-kinase (GLU5K), EC 2.7.2.11
   ATP + L-Glutamate -> ADP + L-Glutamate 5-phosphate  (cytosol)
   Genes: WP_091781084.1

13. Glutamate-5-semialdehyde dehydrogenase (G5SD), EC 1.2.1.41
   L-Glutamate 5-phosphate + H+ + NADPH -> L-Glutamate 5-semialdehyde + NADP+ + Phosphate  (cytosol)
   Genes: WP_091781091.1

14. Glutamate 5 semialdehyde dehydrogenase (G5SD2), EC 1.2.1.41
   L-Glutamate 5-phosphate + H+ + NADH -> L-Glutamate 5-semialdehyde + NAD+ + Phosphate  (cytosol)
   Genes: WP_091781091.1

15. Pyrroline-5-carboxylate reductase (P5CR), EC 1.5.1.2
   1-Pyrroline-5-carboxylate + 2 H+ + NADPH -> NADP+ + L-Proline  (cytosol)
   Genes: WP_091788549.1

16. Proline dehydrogenase (PROD2), EC 1.5.99.8
   FAD + L-Proline -> 1-Pyrroline-5-carboxylate + FADH2 + H+  (cytosol)
   Genes: WP_091788546.1

17. Pyrroline-5-carboxylate reductase(nadh) (P5CRx), EC 1.5.99.8
   1-Pyrroline-5-carboxylate + 2 H+ + NADH -> NAD+ + L-Proline  (cytosol)
   Genes: WP_091788549.1

18. Agmatinase (AGMT), EC 3.5.3.11
   Agmatine + H2O -> Putrescine + Urea  (cytosol)
   Genes: WP_091780933.1

19. Putrescine Transaminase (PTRCTA), EC 2.6.1.82
   2-Oxoglutarate + Putrescine -> 4-Aminobutanal + L-Glutamate  (cytosol)

20. Aminobutyraldehyde dehydrogenase (ABUTD), EC 1.2.1.3
   4-Aminobutanal + H2O + NAD+ -> 4-Aminobutanoate + 2 H+ + NADH  (cytosol)
   Genes: WP_091780919.1 or WP_091784760.1

21. 4-aminobutyrate transaminase (ABTA), EC 2.6.1.19
   4-Aminobutanoate + 2-Oxoglutarate -> L-Glutamate + Succinic semialdehyde  (cytosol)
   Genes: WP_091781066.1 or WP_091787389.1 or WP_091789924.1

22. Succinate-semialdehyde dehydrogenase (NAD) (SSALx), EC 1.2.1.24
   H2O + NAD+ + Succinic semialdehyde -> 2 H+ + NADH + Succinate  (cytosol)
   Genes: WP_091780936.1 or WP_091786390.1 or (WP_091785091.1 and WP_091786390.1)

23. Succinate-semialdehyde dehydrogenase (NADP) (SSALy), EC 1.2.1.79
   H2O + NADP+ + Succinic semialdehyde -> 2 H+ + NADPH + Succinate  (cytosol)
   Genes: WP_091780936.1 or WP_091785091.1 or WP_091786390.1 or (WP_091785091.1 and WP_091786390.1)

24. Aminopeptidase (pro-gly) (AMPTASEPG)
   H2O + L-Prolinylglycine -> Glycine + L-Proline  (cytosol)
   Genes: WP_091780089.1

25. Carbamoyl-phosphate synthase (glutamine-hydrolysing) (CBPS), EC 6.3.5.5
   2 ATP + L-Glutamine + H2O + Bicarbonate -> 2 ADP + Carbamoyl phosphate + L-Glutamate + 2 H+ + Phosphate  (cytosol)
   Genes: WP_091783027.1 or WP_091783030.1

Genes: WP_091781066.1, WP_091787389.1, WP_091789924.1, WP_091780919.1, WP_091784760.1, WP_091783167.1, WP_091783170.1, WP_091788485.1, WP_091788635.1, WP_091783165.1, WP_091780933.1, WP_091789434.1, WP_091780089.1, WP_091780612.1, WP_091783156.1, WP_091783027.1, WP_091783030.1, WP_091781091.1, WP_091781084.1, WP_091783162.1, WP_091784367.1, WP_091788549.1, WP_091788546.1, WP_091780936.1, WP_091786390.1, WP_091785091.1